Phenylalanine metabolism in Eubacterium infirmum F0142
Subsystem of AGORA2 Eubacterium infirmum F0142, a genome-scale metabolic model of Eubacterium infirmum F0142, version 2.01. It holds 6 reactions and 7 genes.

reaction | equation | compartment | EC | gene rule | PMID
3-deoxy-D-arabino-heptulosonate 7-phosphate synthetase | D-Erythrose 4-phosphate + H2O + Phosphoenolpyruvate -> 2-Dehydro-3-deoxy-D-arabino-heptonate 7-phosphate + phosphate | cytosol | 4.1.2.15 | unknown genes and HMPREF0380_RS03700 | -
3-dehydroquinate synthase | 2-Dehydro-3-deoxy-D-arabino-heptonate 7-phosphate -> 3-Dehydroquinate + phosphate | cytosol | 4.2.3.4 | HMPREF0380_RS03705 or HMPREF0380_RS01590 | -
3-dehydroquinate dehydratase, irreversible | 3-Dehydroquinate -> 3-Dehydroshikimate + H2O | cytosol | 4.2.1.10 | HMPREF0380_RS03725 | -
shikimate dehydrogenase | 3-Dehydroshikimate + H+ + NADPH <-> NADP+ + Shikimate | cytosol | 1.1.1.25 | HMPREF0380_RS05900 | -
3-phosphoshikimate 1-carboxyvinyltransferase | Phosphoenolpyruvate + Shikimate 5-phosphate <-> 5-O-(1-Carboxyvinyl)-3-phosphoshikimate + phosphate | cytosol | 2.5.1.19 | HMPREF0380_RS03710 | -
chorismate synthase | 5-O-(1-Carboxyvinyl)-3-phosphoshikimate -> chorismate + phosphate | cytosol | 4.2.3.5 | HMPREF0380_RS03715 | -